ketogenesis in Minicystis rosea
Subsystem of Minicystis-rosea (paromita98/RECONSTRUCTION-OF-GENOME-SCALE-METABOLIC-MODEL), a genome-scale metabolic model of Minicystis rosea. It holds 7 reactions and 11 genes.

1. (R)-3-Hydroxybutanoate:NAD+ oxidoreductase, EC 1.1.1.30
   NAD + (R)-3-Hydroxybutanoate ⇌ H+ + NADH + Acetoacetate  (cytosol)

2. Acetoacetate carboxy-lyase (acetone-forming), EC 4.1.1.4
   H+ + Acetoacetate → CO2 + Acetone  (cytosol)

3. 3-hydroxy-3-(4-methylpent-3-en-1-yl)glutaryl-CoA acetate-lyase (7-methyl-3-oxooct-6-enoyl-CoA-forming), EC 4.1.3.4
   3-Hydroxy-3-(4-methylpent-3-en-1-yl)glutaryl-CoA ⇌ Acetate + 7-Methyl-3-oxo-6-octenoyl-CoA  (cytosol)
   Genes: NZ_CP016211_1_1256027_1255158

4. Acetyl-CoA:acetyl-CoA C-acetyltransferase, EC 2.3.1.16, 2.3.1.9
   2 Acetyl-CoA ⇌ CoA + Acetoacetyl-CoA  (cytosol)
   Genes: NZ_CP016211_1_11582027_11580825 or NZ_CP016211_1_11746248_11747453 or NZ_CP016211_1_11976313_11975165 or NZ_CP016211_1_12117659_12118888 or NZ_CP016211_1_13986125_13987357 or NZ_CP016211_1_3589610_3588408 or NZ_CP016211_1_3790429_3789248

5. acetyl-CoA:acetoacetyl-CoA C-acetyltransferase (thioester-hydrolysing, carboxymethyl-forming), EC 2.3.3.10, 4.1.3.5
   H2O + Acetyl-CoA + Acetoacetyl-CoA → H+ + CoA + HMG-CoA  (cytosol)
   Genes: NZ_CP016211_1_9430695_9431765

6. (S)-3-hydroxy-3-methylglutaryl-CoA acetoacetate-lyase (acetyl-CoA-forming), EC 4.1.3.4
   HMG-CoA → Acetyl-CoA + Acetoacetate  (cytosol)
   Genes: NZ_CP016211_1_1256027_1255158

7. butanoyl-CoA:acetyl-CoA C-butanoyltransferase, EC 2.3.1.16, 2.3.1.9
   Acetyl-CoA + Butyryl-CoA ⇌ CoA + 3-Oxohexanoyl-CoA  (cytosol)
   Genes: NZ_CP016211_1_11582027_11580759 or NZ_CP016211_1_11746263_11747450

Genes: NZ_CP016211_1_11582027_11580825, NZ_CP016211_1_11746248_11747453, NZ_CP016211_1_11976313_11975165, NZ_CP016211_1_12117659_12118888, NZ_CP016211_1_13986125_13987357, NZ_CP016211_1_3589610_3588408, NZ_CP016211_1_3790429_3789248, NZ_CP016211_1_11582027_11580759, NZ_CP016211_1_11746263_11747450, NZ_CP016211_1_1256027_1255158, NZ_CP016211_1_9430695_9431765